Organism: Agromyces kandeliae. Proteins placed by automatic annotation (unreviewed entries).

Member: gamma-glutamyltransferase (EC 2.3.2.2); glutathione gamma-glutamate hydrolase (EC 3.4.19.13). Genes: ggt (GJR97_04395, A0A6L5R037)
  an N-terminal (5-L-glutamyl)-[peptide] + an alpha-amino acid = 5-L-glutamyl amino acid + an N-terminal L-alpha-aminoacyl-[peptide] [RHEA:23904]
  glutathione + H2O = L-cysteinylglycine + L-glutamate [RHEA:28807]
  an S-substituted glutathione + H2O = an S-substituted L-cysteinylglycine + L-glutamate [RHEA:59468]

Pathway: glutathione metabolism (sulfur metabolism) in Agromyces kandeliae.
